Organism: Coptotermes formosanus. Proteins placed by automatic annotation (unreviewed entries).

Member: succinate-semialdehyde dehydrogenase (NAD(+)) (EC 1.2.1.24); succinate-semialdehyde dehydrogenase [NAD(P)(+)] (EC 1.2.1.16). Genes: Cfor_01650 (A0A6L2Q120)
  succinate semialdehyde + NAD(+) + H2O = succinate + NADH + 2 H(+) [RHEA:13217]

Pathway: 4-aminobutanoate degradation (amino-acid degradation) in Coptotermes formosanus.
